# Tbc1d10c
Organism: Mus musculus (translated from human by orthology)
Evidence: text mining, prediction, high-throughput screens or automatic expansion of pathway diagrams; not curated as such by hand
Identifier: Q8C9V1
Protein name: Carabin

Text-mined or predicted regulation:
Transcription factors without a cited paper, each regulates transcription of Tbc1d10c: Ctcf, Egr1, Esr1, Ets1 [PAZAR, DoRothEA confidence D]